Pathway: Fatty acid biosynthesis - Cryptotermes secundus (drywood termite)
KEGG pathway csec00061
Organism: Cryptotermes secundus (drywood termite) (Eukaryotes > Animals > Insects > other Insecta)
Derived from the reference map by orthology, which does not show that the pathway is active here.
Class: Metabolism > Lipid metabolism

Fatty acid biosynthesis, elongation (module M00083, complete in this genome):
Step 1: Acetyl-[acyl-carrier protein] + Malonyl-[acyl-carrier protein] => Acetoacetyl-[acp]. Acetyl-[acyl-carrier protein] + Malonyl-[acyl-carrier protein] <=> Acetoacetyl-[acp] + CO2 + Acyl-carrier protein (R04355, EC 2.3.1.179, 2.3.1.85). Catalysed by fatty acid synthase, animal type: FASN1 (111862485), 111868235, 111869163, 111872264, 111872433, 111874236, 111874303; 3-oxoacyl-[acyl-carrier-protein] synthase II: 111871438.
Step 2: Acetoacetyl-[acp] <=> (3R)-3-Hydroxybutanoyl-[acyl-carrier protein]. (3R)-3-Hydroxybutanoyl-[acyl-carrier protein] + NADP+ <=> Acetoacetyl-[acp] + NADPH + H+ (R04533, EC 2.3.1.85). Catalysed by fatty acid synthase, animal type: FASN1, 111868235, 111869163, 111872264, 111872433, 111874236, 111874303.
Step 3: (3R)-3-Hydroxybutanoyl-[acyl-carrier protein] <=> But-2-enoyl-[acyl-carrier protein]. (3R)-3-Hydroxybutanoyl-[acyl-carrier protein] <=> But-2-enoyl-[acyl-carrier protein] + H2O (R04428, EC 2.3.1.85, 4.2.1.-). Catalysed by fatty acid synthase, animal type: FASN1, 111868235, 111869163, 111872264, 111872433, 111874236, 111874303; 3-hydroxyacyl-thioester dehydratase, animal type: 111864066.
Step 4: But-2-enoyl-[acyl-carrier protein] <=> Butyryl-[acp]. Butyryl-[acp] + NADP+ <=> But-2-enoyl-[acyl-carrier protein] + NADPH + H+ (R04430, EC 2.3.1.85, 1.3.1.-). Catalysed by fatty acid synthase, animal type: FASN1, 111868235, 111869163, 111872264, 111872433, 111874236, 111874303; mitochondrial enoyl-[acyl-carrier protein] reductase / trans-2-enoyl-CoA reductase: 111871471.
Step 5: Butyryl-[acp] + Malonyl-[acyl-carrier protein] => 3-Oxohexanoyl-[acp]. Butyryl-[acp] + Malonyl-[acyl-carrier protein] <=> 3-Oxohexanoyl-[acp] + CO2 + Acyl-carrier protein (R04952, EC 2.3.1.179, 2.3.1.85). Catalysed by fatty acid synthase, animal type: FASN1, 111868235, 111869163, 111872264, 111872433, 111874236, 111874303; 3-oxoacyl-[acyl-carrier-protein] synthase II: 111871438.
Step 6: 3-Oxohexanoyl-[acp] <=> (3R)-3-Hydroxyhexanoyl-[acyl-carrier protein]. (3R)-3-Hydroxyhexanoyl-[acyl-carrier protein] + NADP+ <=> 3-Oxohexanoyl-[acp] + NADPH + H+ (R04953, EC 2.3.1.85). Catalysed by fatty acid synthase, animal type: FASN1, 111868235, 111869163, 111872264, 111872433, 111874236, 111874303.
Step 7: (3R)-3-Hydroxyhexanoyl-[acyl-carrier protein] <=> trans-Hex-2-enoyl-[acp]. (3R)-3-Hydroxyhexanoyl-[acyl-carrier protein] <=> trans-Hex-2-enoyl-[acp] + H2O (R04954, EC 2.3.1.85, 4.2.1.-). Catalysed by fatty acid synthase, animal type: FASN1, 111868235, 111869163, 111872264, 111872433, 111874236, 111874303; 3-hydroxyacyl-thioester dehydratase, animal type: 111864066.
Step 8: trans-Hex-2-enoyl-[acp] <=> Hexanoyl-[acp]. Hexanoyl-[acp] + NADP+ <=> trans-Hex-2-enoyl-[acp] + NADPH + H+ (R04956, EC 2.3.1.85, 1.3.1.-). Catalysed by fatty acid synthase, animal type: FASN1, 111868235, 111869163, 111872264, 111872433, 111874236, 111874303; mitochondrial enoyl-[acyl-carrier protein] reductase / trans-2-enoyl-CoA reductase: 111871471.
Step 9: Hexanoyl-[acp] + Malonyl-[acyl-carrier protein] => 3-Oxooctanoyl-[acp]. Hexanoyl-[acp] + Malonyl-[acyl-carrier protein] <=> 3-Oxooctanoyl-[acp] + CO2 + Acyl-carrier protein (R04957, EC 2.3.1.179, 2.3.1.85). Catalysed by fatty acid synthase, animal type: FASN1, 111868235, 111869163, 111872264, 111872433, 111874236, 111874303; 3-oxoacyl-[acyl-carrier-protein] synthase II: 111871438.
Step 10: 3-Oxooctanoyl-[acp] <=> (3R)-3-Hydroxyoctanoyl-[acyl-carrier protein]. (3R)-3-Hydroxyoctanoyl-[acyl-carrier protein] + NADP+ <=> 3-Oxooctanoyl-[acp] + NADPH + H+ (R04536, EC 2.3.1.85). Catalysed by fatty acid synthase, animal type: FASN1, 111868235, 111869163, 111872264, 111872433, 111874236, 111874303.
Step 11: (3R)-3-Hydroxyoctanoyl-[acyl-carrier protein] <=> trans-Oct-2-enoyl-[acp]. (3R)-3-Hydroxyoctanoyl-[acyl-carrier protein] <=> trans-Oct-2-enoyl-[acp] + H2O (R04537, EC 2.3.1.85, 4.2.1.-). Catalysed by fatty acid synthase, animal type: FASN1, 111868235, 111869163, 111872264, 111872433, 111874236, 111874303; 3-hydroxyacyl-thioester dehydratase, animal type: 111864066.
Step 12: trans-Oct-2-enoyl-[acp] <=> Octanoyl-[acp]. Octanoyl-[acp] + NADP+ <=> trans-Oct-2-enoyl-[acp] + NADPH + H+ (R04959, EC 2.3.1.85, 1.3.1.-). Catalysed by fatty acid synthase, animal type: FASN1, 111868235, 111869163, 111872264, 111872433, 111874236, 111874303; mitochondrial enoyl-[acyl-carrier protein] reductase / trans-2-enoyl-CoA reductase: 111871471.
Step 13: Octanoyl-[acp] + Malonyl-[acyl-carrier protein] => 3-Oxodecanoyl-[acp]. Octanoyl-[acp] + Malonyl-[acyl-carrier protein] <=> 3-Oxodecanoyl-[acp] + CO2 + Acyl-carrier protein (R04960, EC 2.3.1.179, 2.3.1.85). Catalysed by fatty acid synthase, animal type: FASN1, 111868235, 111869163, 111872264, 111872433, 111874236, 111874303; 3-oxoacyl-[acyl-carrier-protein] synthase II: 111871438.
Step 14: 3-Oxodecanoyl-[acp] <=> (3R)-3-Hydroxydecanoyl-[acyl-carrier protein]. (3R)-3-Hydroxydecanoyl-[acyl-carrier protein] + NADP+ <=> 3-Oxodecanoyl-[acp] + NADPH (R04534, EC 2.3.1.85). Catalysed by fatty acid synthase, animal type: FASN1, 111868235, 111869163, 111872264, 111872433, 111874236, 111874303.
Step 15: (3R)-3-Hydroxydecanoyl-[acyl-carrier protein] <=> trans-Dec-2-enoyl-[acp]. (3R)-3-Hydroxydecanoyl-[acyl-carrier protein] <=> trans-Dec-2-enoyl-[acp] + H2O (R04535, EC 2.3.1.85, 4.2.1.-). Catalysed by fatty acid synthase, animal type: FASN1, 111868235, 111869163, 111872264, 111872433, 111874236, 111874303; 3-hydroxyacyl-thioester dehydratase, animal type: 111864066.
Step 16: trans-Dec-2-enoyl-[acp] <=> Decanoyl-[acp]. Decanoyl-[acp] + NADP+ <=> trans-Dec-2-enoyl-[acp] + NADPH + H+ (R04962, EC 2.3.1.85, 1.3.1.-). Catalysed by fatty acid synthase, animal type: FASN1, 111868235, 111869163, 111872264, 111872433, 111874236, 111874303; mitochondrial enoyl-[acyl-carrier protein] reductase / trans-2-enoyl-CoA reductase: 111871471.
Step 17: Decanoyl-[acp] + Malonyl-[acyl-carrier protein] => 3-Oxododecanoyl-[acp]. Decanoyl-[acp] + Malonyl-[acyl-carrier protein] <=> 3-Oxododecanoyl-[acp] + CO2 + Acyl-carrier protein (R04963, EC 2.3.1.179, 2.3.1.85). Catalysed by fatty acid synthase, animal type: FASN1, 111868235, 111869163, 111872264, 111872433, 111874236, 111874303; 3-oxoacyl-[acyl-carrier-protein] synthase II: 111871438.
Step 18: 3-Oxododecanoyl-[acp] <=> (3R)-3-Hydroxydodecanoyl-[acyl-carrier protein]. (3R)-3-Hydroxydodecanoyl-[acyl-carrier protein] + NADP+ <=> 3-Oxododecanoyl-[acp] + NADPH + H+ (R04964, EC 2.3.1.85). Catalysed by fatty acid synthase, animal type: FASN1, 111868235, 111869163, 111872264, 111872433, 111874236, 111874303.
Step 19: (3R)-3-Hydroxydodecanoyl-[acyl-carrier protein] <=> trans-Dodec-2-enoyl-[acp]. (3R)-3-Hydroxydodecanoyl-[acyl-carrier protein] <=> trans-Dodec-2-enoyl-[acp] + H2O (R04965, EC 2.3.1.85, 4.2.1.-). Catalysed by fatty acid synthase, animal type: FASN1, 111868235, 111869163, 111872264, 111872433, 111874236, 111874303; 3-hydroxyacyl-thioester dehydratase, animal type: 111864066.
Step 20: trans-Dodec-2-enoyl-[acp] <=> Dodecanoyl-[acyl-carrier protein]. Dodecanoyl-[acyl-carrier protein] + NADP+ <=> trans-Dodec-2-enoyl-[acp] + NADPH + H+ (R04725, EC 2.3.1.85, 1.3.1.-). Catalysed by fatty acid synthase, animal type: FASN1, 111868235, 111869163, 111872264, 111872433, 111874236, 111874303; mitochondrial enoyl-[acyl-carrier protein] reductase / trans-2-enoyl-CoA reductase: 111871471.
Step 21: Dodecanoyl-[acyl-carrier protein] + Malonyl-[acyl-carrier protein] => 3-Oxotetradecanoyl-[acp]. Dodecanoyl-[acyl-carrier protein] + Malonyl-[acyl-carrier protein] <=> 3-Oxotetradecanoyl-[acp] + CO2 + Acyl-carrier protein (R04726, EC 2.3.1.179, 2.3.1.85). Catalysed by fatty acid synthase, animal type: FASN1, 111868235, 111869163, 111872264, 111872433, 111874236, 111874303; 3-oxoacyl-[acyl-carrier-protein] synthase II: 111871438.
Step 22: 3-Oxotetradecanoyl-[acp] <=> (3R)-3-Hydroxytetradecanoyl-[acyl-carrier protein]. (3R)-3-Hydroxytetradecanoyl-[acyl-carrier protein] + NADP+ <=> 3-Oxotetradecanoyl-[acp] + NADPH + H+ (R04566, EC 2.3.1.85). Catalysed by fatty acid synthase, animal type: FASN1, 111868235, 111869163, 111872264, 111872433, 111874236, 111874303.
Step 23: (3R)-3-Hydroxytetradecanoyl-[acyl-carrier protein] <=> trans-Tetradec-2-enoyl-[acp]. (3R)-3-Hydroxytetradecanoyl-[acyl-carrier protein] <=> trans-Tetradec-2-enoyl-[acp] + H2O (R04568, EC 2.3.1.85, 4.2.1.-). Catalysed by fatty acid synthase, animal type: FASN1, 111868235, 111869163, 111872264, 111872433, 111874236, 111874303; 3-hydroxyacyl-thioester dehydratase, animal type: 111864066.
Step 24: trans-Tetradec-2-enoyl-[acp] <=> Tetradecanoyl-[acp]. Tetradecanoyl-[acp] + NADP+ <=> trans-Tetradec-2-enoyl-[acp] + NADPH + H+ (R04967, EC 2.3.1.85, 1.3.1.-). Catalysed by fatty acid synthase, animal type: FASN1, 111868235, 111869163, 111872264, 111872433, 111874236, 111874303; mitochondrial enoyl-[acyl-carrier protein] reductase / trans-2-enoyl-CoA reductase: 111871471.
Step 25: Tetradecanoyl-[acp] + Malonyl-[acyl-carrier protein] => 3-Oxohexadecanoyl-[acp]. Tetradecanoyl-[acp] + Malonyl-[acyl-carrier protein] <=> 3-Oxohexadecanoyl-[acp] + CO2 + Acyl-carrier protein (R04968, EC 2.3.1.179, 2.3.1.85). Catalysed by fatty acid synthase, animal type: FASN1, 111868235, 111869163, 111872264, 111872433, 111874236, 111874303; 3-oxoacyl-[acyl-carrier-protein] synthase II: 111871438.
Step 26: 3-Oxohexadecanoyl-[acp] <=> (3R)-3-Hydroxypalmitoyl-[acyl-carrier protein]. (3R)-3-Hydroxypalmitoyl-[acyl-carrier protein] + NADP+ <=> 3-Oxohexadecanoyl-[acp] + NADPH + H+ (R04543, EC 2.3.1.85). Catalysed by fatty acid synthase, animal type: FASN1, 111868235, 111869163, 111872264, 111872433, 111874236, 111874303.
Step 27: (3R)-3-Hydroxypalmitoyl-[acyl-carrier protein] <=> trans-Hexadec-2-enoyl-[acp]. (3R)-3-Hydroxypalmitoyl-[acyl-carrier protein] <=> trans-Hexadec-2-enoyl-[acp] + H2O (R04544, EC 2.3.1.85, 4.2.1.-). Catalysed by fatty acid synthase, animal type: FASN1, 111868235, 111869163, 111872264, 111872433, 111874236, 111874303; 3-hydroxyacyl-thioester dehydratase, animal type: 111864066.
Step 28: trans-Hexadec-2-enoyl-[acp] <=> Hexadecanoyl-[acp]. Hexadecanoyl-[acp] + NADP+ <=> trans-Hexadec-2-enoyl-[acp] + NADPH + H+ (R04970, EC 2.3.1.85, 1.3.1.-). Catalysed by fatty acid synthase, animal type: FASN1, 111868235, 111869163, 111872264, 111872433, 111874236, 111874303; mitochondrial enoyl-[acyl-carrier protein] reductase / trans-2-enoyl-CoA reductase: 111871471.

Fatty acid biosynthesis, initiation (module M00082, complete in this genome):
Step 1: Acetyl-CoA <=> Malonyl-CoA. ATP + Acetyl-CoA + HCO3- <=> ADP + Orthophosphate + Malonyl-CoA (R00742, EC 6.4.1.2). Catalysed by acetyl-CoA carboxylase / biotin carboxylase 1: ACC (111874264).
Step 2: Malonyl-CoA => Malonyl-[acyl-carrier protein]. Malonyl-CoA + Acyl-carrier protein <=> CoA + Malonyl-[acyl-carrier protein] (R01626, EC 2.3.1.39, 2.3.1.85). Catalysed by [acyl-carrier-protein] S-malonyltransferase: beg (111870066); fatty acid synthase, animal type: FASN1, 111868235, 111869163, 111872264, 111872433, 111874236, 111874303.
Step 3: From the substrate of step 1: Acetyl-CoA => Acetyl-[acyl-carrier protein]. Acetyl-CoA + Acyl-carrier protein <=> CoA + Acetyl-[acyl-carrier protein] (R01624, EC 2.3.1.85). Catalysed by fatty acid synthase, animal type: FASN1, 111868235, 111869163, 111872264, 111872433, 111874236, 111874303.
Step 4: Acetyl-[acyl-carrier protein] + Malonyl-[acyl-carrier protein] => Acetoacetyl-[acp]. Reaction R04355 (FASN1, 111868235, 111869163, 111872264, 111872433, 111874236, 111874303, 111871438), as in step 1 of module M00083.

Further reactions:
  Hexadecanoic acid => Palmitoyl-CoA. ATP + Hexadecanoic acid + CoA <=> AMP + Palmitoyl-CoA + Diphosphate (R01280, EC 6.2.1.3). Catalysed by long-chain-fatty-acid---CoA ligase: Acsl (111868541), 111869663; long-chain-fatty-acid---CoA ligase: 111869530, 111870875.
  Acyl-[acyl-carrier protein] + Malonyl-[acyl-carrier protein] => 3-Oxoacyl-[acyl-carrier protein]. Acyl-[acyl-carrier protein] + Malonyl-[acyl-carrier protein] <=> 3-Oxoacyl-[acyl-carrier protein] + CO2 + Acyl-carrier protein (R02768, EC 2.3.1.179). Catalysed by 3-oxoacyl-[acyl-carrier-protein] synthase II: 111871438.
  (3R)-3-Hydroxyacyl-[acyl-carrier protein] <=> trans-2,3-Dehydroacyl-[acyl-carrier protein]. (3R)-3-Hydroxyacyl-[acyl-carrier protein] <=> trans-2,3-Dehydroacyl-[acyl-carrier protein] + H2O (R10208, EC 4.2.1.-). Catalysed by 3-hydroxyacyl-thioester dehydratase, animal type: 111864066.
  trans-2,3-Dehydroacyl-[acyl-carrier protein] <=> Acyl-[acyl-carrier protein]. Acyl-[acyl-carrier protein] + NADP+ <=> trans-2,3-Dehydroacyl-[acyl-carrier protein] + NADPH + H+ (R01404, EC 1.3.1.-). Catalysed by fatty acid synthase, animal type: FASN1, 111868235, 111869163, 111872264, 111872433, 111874236, 111874303; mitochondrial enoyl-[acyl-carrier protein] reductase / trans-2-enoyl-CoA reductase: 111871471.
  Hexadecanoyl-[acp] + Malonyl-[acyl-carrier protein] => 3-Oxostearoyl-[acp]. Hexadecanoyl-[acp] + Malonyl-[acyl-carrier protein] <=> 3-Oxostearoyl-[acp] + Acyl-carrier protein + CO2 (R07762, EC 2.3.1.179). Catalysed by 3-oxoacyl-[acyl-carrier-protein] synthase II: 111871438.
  Tetradecanoyl-[acp] => Tetradecanoic acid. Tetradecanoyl-[acp] + H2O <=> Acyl-carrier protein + Tetradecanoic acid (R08159, EC 3.1.2.14). Catalysed by fatty acid synthase, animal type: FASN1, 111868235, 111869163, 111872264, 111872433, 111874236, 111874303.
  Hexadecanoyl-[acp] => Hexadecanoic acid. Hexadecanoyl-[acp] + H2O <=> Acyl-carrier protein + Hexadecanoic acid (R01706, EC 2.3.1.85). Catalysed by fatty acid synthase, animal type: FASN1, 111868235, 111869163, 111872264, 111872433, 111874236, 111874303.
  Malonyl-CoA + Acetyl-CoA => Long-chain fatty acid. Acetyl-CoA + n Malonyl-CoA + 2n NADPH + 2n H+ <=> Long-chain fatty acid + n CO2 + 2n NADP+ + (n+1) CoA + n H2O (R05188, EC 2.3.1.85). Catalysed by fatty acid synthase, animal type: FASN1, 111868235, 111869163, 111872264, 111872433, 111874236, 111874303.
  Long-chain fatty acid => Long-chain acyl-CoA. ATP + Long-chain fatty acid + CoA <=> AMP + Diphosphate + Long-chain acyl-CoA (R00390, EC 6.2.1.3). Catalysed by long-chain-fatty-acid---CoA ligase: Acsl, 111869663; long-chain-fatty-acid---CoA ligase: 111869530, 111870875.
  Malonate => Malonyl-CoA. ATP + Malonate + CoA <=> AMP + Diphosphate + Malonyl-CoA (R12300, EC 6.2.1.76, 6.2.1.-). Catalysed by malonyl-CoA/methylmalonyl-CoA synthetase: Acsf3 (111867108).

Other genes on the map:
  ND-ACP (111867152): acyl carrier protein, mitochondrial isoform X1 [K03955]
  111872471: estradiol 17-beta-dehydrogenase 8 isoform X1 [K13370; EC 1.1.1.62, 1.1.1.239]

Modules complete in this genome:
  beta-Oxidation, acyl-CoA synthesis (M00086)
  Fatty acid biosynthesis, initiation (M00082)
  Fatty acid biosynthesis, elongation (M00083)
